heme b biosynthesis I (aerobic)

Organism: Arabidopsis lyrata
Source: AlyrataCyc enzyme list, placed on PMN pathways by enzyme name (computationally predicted pathway/genome database)

Reaction steps:
1. uroporphyrinogen-III + 4 H+ => coproporphyrinogen III + 4 CO2 (EC 4.1.1.37; UROGENDECARBOX-RXN)
   enzyme: uroporphyrinogen decarboxylase, encoded by AL3G27250, AL4G38340
2. coproporphyrinogen III + dioxygen + 2 H+ => protoporphyrinogen IX + 2 CO2 + 2 H2O (EC 1.3.3.3; RXN0-1461)
   enzyme: coproporphyrinogen III oxidase, encoded by AL6G49730, AL1G12980
3. protoporphyrinogen IX + 3 dioxygen => protoporphyrin IX + 3 hydrogen peroxide (EC 1.3.3.4; PROTOPORGENOXI-RXN)
   enzyme: protoporphyrinogen oxidase, encoded by AL6G51640, AL6G24890, AL1G11690
4. protoporphyrin IX + Fe2+ => protoheme + 2 H+ (EC 4.98.1.1; PROTOHEMEFERROCHELAT-RXN; location: periplasm (sensu Gram-negative Bacteria), cytosol)
   enzyme: ferrochelatase, encoded by AL4G25250, AL6G38010

Genes (9): AL3G27250, AL4G38340, AL6G49730, AL1G12980, AL6G51640, AL6G24890, AL1G11690, AL4G25250, AL6G38010

Identifier: HEME-BIOSYNTHESIS-II
Pathway class: Heme b Biosynthesis
Part of: superpathay of heme b biosynthesis from glutamate
Linked pathways: heme b -> protoheme + (2E,6E)-farnesyl diphosphate + H2O => ferroheme o + diphosphate; uroporphyrinogen-III -> tetrapyrrole biosynthesis I (from glutamate)
Evidence in the reference record: experimental

Summary (from the reference record of this pathway):
General background: Heme (protoheme, heme b) is an iron-containing prosthetic group found in many essential proteins including cytochromes and heme-containing globins. It is a porphyrin member of the cyclic tetrapyrroles. It is biosynthesized as protoheme, but different derivatives of protoheme can be formed that differ in modifications to the porphyrin ring, including how it is bound to the protein, such as for instance in heme o or heme d. The protoheme biosynthetic pathway shown here for plants is generally found in archae and some bacteria (including ECOLI) [PMID 13680202] [PMID 12177321] [PMID 16093570]. In all these organisms the tetrapyrrole biosynthesis pathway starts with glutamate (see tetrapyrrole biosynthesis I (from glutamate)). Plants biosynthesize heme and compounds derived from heme via glutamate for various biological functions such as photosynthetic and respiratory cytochromes (energy transduction), oxidases (catalase, peroxidase) employed for scavenging reactive oxygen species (ROS), hemoglobin including leghemoglobin (oxygen homeostasis) and cytochrome P450 for the production of specialized (secondary) metabolites [PMID 17416636]. There is a similar pathway for the biosynthesis of heme in E.coli and several other species of bacteria. However, it includes an enzyme, anaerobic coproporphyrinogen III oxidase (EC 1.3.99.22), that can catalyze the transition from coproporphyrinogen III to protoporphyrinogen IX without the need for molecular oxygen. This enzyme is found in many bacteria, but does not appear to be present in archaea or eukarya (the only reference for the enzyme in a eukaryote is in the organism Tetrahymena thermophila, but this finding is based on sequence analysis alone, and has not been verified biochemically) [PMID 12114526]. About the pathway: There are several branchpoints along the way from glutamate to heme that give rise to various other essential, structural related compounds of heme. One branch point at uroporphyrinogen-III leads to biosynthesis of siroheme (see siroheme biosynthesis), a heme-like prosthetic group that is found in only two but indispensable plant enzymes, sulfite and nitrite reductases [PMID 9006913]. A second branch point at protoporphyrin IX leads to biosynthesis of chlorophyll in plants (see 3,8-divinyl-chlorophyllide a biosynthesis I (aerobic, light-dependent)) and bacteriochlorophyll in photosynthetic bacteria. Two enzymes at that branchpoint, i.e. ferrochelatase [PMID 17416636] and Mg-chelatase decide whether protoporphyrin IX is channeled towards Mg-containing chlorophyllides or Fe-containing hemes. The two ferrochelatases (FC1 and FC2) found in Arabidopsis thaliana have been identified and characterized. The difference in expression pattern and localization between the two ferrochelatases has been interpreted as a division of the corresponding function. FC1 has been shown to be co-expressed with the entry enzyme of the tetrapyrrole biosynthesis I (from glutamate), i.e. glutamyl-tRNA reductase (HEMA2) and is involved under normal conditions in heme biosynthesis in non-photosynthetic tissues. However, under oxidative stress, FC1 together with HEMA2 is induced in photosynthetic tissues and contributes to heme supply for defensive hemoproteins such as cytochrome P450's. The other cooperative pair, i.e. FC2 and HEMA1 is involved under normal conditions in heme biosynthesis in photosynthetic tissues [PMID 17416636]. Two more enzymes involved in the heme biosynthesis have been characterized in Arabidopsis thaliana so far. Coproporphyrinogen III oxidase, which forms protoporphyrinogen IX by oxidative decarboxylation and protoporphyrinogen oxidase generating protoporphyrin IX the aforementioned branchpoint compound of the pathway [PMID 8982084].
